Ergothioneine biosynthesis in Geodermatophilus poikilotrophus

Class: Amino-acid biosynthesis. Proteins placed by automatic annotation (unreviewed entries).

Member: glutamate--cysteine ligase (EC 6.3.2.2). Genes: egtA (SAMN04488546_4125, A0A1I0I1E8)
  L-cysteine + L-glutamate + ATP = gamma-L-glutamyl-L-cysteine + ADP + phosphate + H(+) [RHEA:13285]
Member: L-histidine N(alpha)-methyltransferase (EC 2.1.1.44). Genes: egtD (SAMN04488546_4122, A0A1I0I284)
  L-histidine + 3 S-adenosyl-L-methionine = hercynine + 3 S-adenosyl-L-homocysteine + 3 H(+) [RHEA:38471]
Member: gamma-glutamyl hercynylcysteine S-oxide synthase (EC 1.14.99.50). Genes: egtB (SAMN04488546_4124, A0A1I0I2B2)
  gamma-L-glutamyl-L-cysteine + hercynine + O2 = gamma-L-glutamyl-hercynylcysteine S-oxide + H2O [RHEA:42672]
Member: gamma-glutamyl hercynylcysteine S-oxide hydrolase (EC 3.5.1.118). Genes: egtC (SAMN04488546_4123, A0A1I0I157)
  gamma-L-glutamyl-hercynylcysteine S-oxide + H2O = S-(hercyn-2-yl)-L-cysteine S-oxide + L-glutamate [RHEA:42684]
Member: hercynylcysteine S-oxide lyase (EC 4.4.1.36). Genes: egtE (SAMN04488546_4119, A0A1I0I0X7)
  S-(hercyn-2-yl)-L-cysteine S-oxide + AH2 + H(+) = ergothioneine + pyruvate + A + NH4(+) [RHEA:42688]
